# Terpenoid backbone biosynthesis - Vibrio anguillarum NB10
KEGG pathway vau00900
Organism: Vibrio anguillarum NB10 (Prokaryotes > Bacteria > other Gammaproteobacteria > Vibrio)
Genes are placed on KEGG's reference pathway by orthology. The organism may not use every step.
Class: Metabolism > Metabolism of terpenoids and polyketides

C5 isoprenoid biosynthesis, non-mevalonate pathway (module M00096, partly present):
1) D-Glyceraldehyde 3-phosphate + Pyruvate <=> 1-Deoxy-D-xylulose 5-phosphate. Pyruvate + D-Glyceraldehyde 3-phosphate <=> 1-Deoxy-D-xylulose 5-phosphate + CO2 (R05636, EC 2.2.1.7). Catalysed by 1-deoxy-D-xylulose-5-phosphate synthase: dxs (VANGNB10_cI0765c).
2) 1-Deoxy-D-xylulose 5-phosphate => 2-C-Methyl-D-erythritol 4-phosphate. 2-C-Methyl-D-erythritol 4-phosphate + NADP+ <=> 1-Deoxy-D-xylulose 5-phosphate + NADPH + H+ (R05688, EC 1.1.1.267). Catalysed by 1-deoxy-D-xylulose-5-phosphate reductoisomerase: dxr (VANGNB10_cI2041c).
3) 2-C-Methyl-D-erythritol 4-phosphate => 4-(Cytidine 5'-diphospho)-2-C-methyl-D-erythritol. 2-C-Methyl-D-erythritol 4-phosphate + CTP <=> 4-(Cytidine 5'-diphospho)-2-C-methyl-D-erythritol + Diphosphate (R05633, EC 2.7.7.60). Catalysed by 2-C-methyl-D-erythritol 4-phosphate cytidylyltransferase: ispD (VANGNB10_cI0434).
4) 4-(Cytidine 5'-diphospho)-2-C-methyl-D-erythritol => 2-Phospho-4-(cytidine 5'-diphospho)-2-C-methyl-D-erythritol. 4-(Cytidine 5'-diphospho)-2-C-methyl-D-erythritol + ATP <=> 2-Phospho-4-(cytidine 5'-diphospho)-2-C-methyl-D-erythritol + ADP (R05634, EC 2.7.1.148). Catalysed by 4-diphosphocytidyl-2-C-methyl-D-erythritol kinase: ispE (VANGNB10_cI1981).
5) 2-Phospho-4-(cytidine 5'-diphospho)-2-C-methyl-D-erythritol => 2-C-Methyl-D-erythritol 2,4-cyclodiphosphate. 2-Phospho-4-(cytidine 5'-diphospho)-2-C-methyl-D-erythritol <=> 2-C-Methyl-D-erythritol 2,4-cyclodiphosphate + CMP (R05637, EC 4.6.1.12). Catalysed by 2-C-methyl-D-erythritol 2,4-cyclodiphosphate synthase: ispF (VANGNB10_cI0435).
6) 2-C-Methyl-D-erythritol 2,4-cyclodiphosphate => 1-Hydroxy-2-methyl-2-butenyl 4-diphosphate. 2-C-Methyl-D-erythritol 2,4-cyclodiphosphate + 2 Reduced ferredoxin <=> 1-Hydroxy-2-methyl-2-butenyl 4-diphosphate + H2O + 2 Oxidized ferredoxin (R08689, EC 1.17.7.1). Catalysed by (E)-4-hydroxy-3-methylbut-2-enyl-diphosphate synthase: ispG (VANGNB10_cI0673). Alternatively: 1-Hydroxy-2-methyl-2-butenyl 4-diphosphate + H2O + Oxidized flavodoxin <=> 2-C-Methyl-D-erythritol 2,4-cyclodiphosphate + Reduced flavodoxin (R10859, EC 1.17.7.3). Catalysed by (E)-4-hydroxy-3-methylbut-2-enyl-diphosphate synthase: ispG.
7) 1-Hydroxy-2-methyl-2-butenyl 4-diphosphate => Isopentenyl diphosphate. 1-Hydroxy-2-methyl-2-butenyl 4-diphosphate + 2 Reduced ferredoxin + 2 H+ <=> Isopentenyl diphosphate + 2 Oxidized ferredoxin + H2O (R05884, EC 1.17.7.4). Catalysed by 4-hydroxy-3-methylbut-2-en-1-yl diphosphate reductase: ispH (VANGNB10_cI0612).
8) Isopentenyl diphosphate <=> Dimethylallyl diphosphate. Reaction R01123. No gene is listed for this step.

C10-C20 isoprenoid biosynthesis, bacteria (module M00364, partly present):
1) Dimethylallyl diphosphate + Isopentenyl diphosphate => Geranyl diphosphate. Dimethylallyl diphosphate + Isopentenyl diphosphate <=> Diphosphate + Geranyl diphosphate (R01658, EC 2.5.1.1). Catalysed by farnesyl diphosphate synthase: ispA (VANGNB10_cI0766c).
2) Geranyl diphosphate + Isopentenyl diphosphate => trans,trans-Farnesyl diphosphate. Geranyl diphosphate + Isopentenyl diphosphate <=> Diphosphate + trans,trans-Farnesyl diphosphate (R02003, EC 2.5.1.10). Catalysed by farnesyl diphosphate synthase: ispA.
3) trans,trans-Farnesyl diphosphate + Isopentenyl diphosphate => Geranylgeranyl diphosphate. Reaction R02061. No gene is listed for this step.

Further reactions:
- (S)-3-Hydroxy-3-methylglutaryl-CoA => (R)-Mevalonate. (R)-Mevalonate + CoA + 2 NADP+ <=> (S)-3-Hydroxy-3-methylglutaryl-CoA + 2 NADPH + 2 H+ (R02082, EC 1.1.1.34). Catalysed by hydroxymethylglutaryl-CoA reductase (NADPH): hmgA (VANGNB10_cII0695).
- trans-Anhydromevalonate 5-phosphate => Isopentenyl phosphate. trans-Anhydromevalonate 5-phosphate <=> Isopentenyl phosphate + CO2 (R12895, EC 4.1.1.126). Catalysed by flavin prenyltransferase: VANGNB10_cI2295c.
- 1-Hydroxy-2-methyl-2-butenyl 4-diphosphate => Dimethylallyl diphosphate. Dimethylallyl diphosphate + 2 Oxidized ferredoxin + H2O <=> 1-Hydroxy-2-methyl-2-butenyl 4-diphosphate + 2 Reduced ferredoxin + 2 H+ (R08210, EC 1.17.7.4). Catalysed by 4-hydroxy-3-methylbut-2-en-1-yl diphosphate reductase: ispH.
- trans,trans-Farnesyl diphosphate => di-trans,poly-cis-Undecaprenyl diphosphate. trans,trans-Farnesyl diphosphate + 8 Isopentenyl diphosphate <=> di-trans,poly-cis-Undecaprenyl diphosphate + 8 Diphosphate (R06447, EC 2.5.1.31). Catalysed by undecaprenyl diphosphate synthase: uppS (VANGNB10_cI2043c).
- trans,trans-Farnesyl diphosphate => all-trans-Octaprenyl diphosphate. trans,trans-Farnesyl diphosphate + 5 Isopentenyl diphosphate <=> all-trans-Octaprenyl diphosphate + 5 Diphosphate (R09248, EC 2.5.1.90). Catalysed by octaprenyl-diphosphate synthase: ispB (VANGNB10_cI0310c).
